L-isoleucine biosynthesis in Cryoendolithus antarcticus

Class: Amino-acid biosynthesis. Proteins placed by automatic annotation (unreviewed entries).

Sub-pathway: 2-oxobutanoate from L-threonine
Step 1 of 1: threonine ammonia-lyase (EC 4.3.1.19). Genes: B0A48_06380 (A0A1V8TAW5), B0A48_02384 (A0A1V8TNH6)
  L-threonine = 2-oxobutanoate + NH4(+) [RHEA:22108]

Sub-pathway: L-isoleucine from 2-oxobutanoate
Step 1 of 4: acetolactate synthase (EC 2.2.1.6). Genes: B0A48_12843 (A0A1V8SQF2), B0A48_03948 (A0A1V8TH18)
  2 pyruvate + H(+) = (2S)-2-acetolactate + CO2 [RHEA:25249]
Step 2 of 4: ketol-acid reductoisomerase (NADP(+)) (EC 1.1.1.86); ketol-acid reductoisomerase [NAD(P)(+)] (EC 1.1.1.383). Genes: B0A48_17220 (A0A1V8SD72), B0A48_15806 (A0A1V8SHB5)
  (2R)-2,3-dihydroxy-3-methylbutanoate + NADP(+) = (2S)-2-acetolactate + NADPH + H(+) [RHEA:22068]
  (2R,3R)-2,3-dihydroxy-3-methylpentanoate + NADP(+) = (S)-2-ethyl-2-hydroxy-3-oxobutanoate + NADPH + H(+) [RHEA:13493]
Step 3 of 4: dihydroxy-acid dehydratase (EC 4.2.1.9). Genes: B0A48_16262 (A0A1V8SG03), B0A48_01927 (A0A1V8TQZ4), B0A48_01166 (A0A1V8TSG1), B0A48_00357 (A0A1V8TU99)
  (2R)-2,3-dihydroxy-3-methylbutanoate = 3-methyl-2-oxobutanoate + H2O [RHEA:24809]
  (2R,3R)-2,3-dihydroxy-3-methylpentanoate = (S)-3-methyl-2-oxopentanoate + H2O [RHEA:27694]

Not placed at a step:
Other members. Genes: B0A48_11306 (A0A1V8SVW2), B0A48_09022 (A0A1V8T1F5)
